# Thiamine metabolism - Trichosurus vulpecula (common brushtail)
KEGG pathway tvp00730
Organism: Trichosurus vulpecula (common brushtail) (Eukaryotes > Animals > Mammals > other Metatheria)
Derived from the reference map by orthology, which does not show that the pathway is active here.
Class: Metabolism > Metabolism of cofactors and vitamins

[Reactions]
  Thiamin monophosphate => Thiamine. Thiamin monophosphate + H2O <=> Thiamine + Orthophosphate (R02135, EC 3.1.3.1, 3.1.3.2). Catalysed by alkaline phosphatase: 118857106; low molecular weight phosphotyrosine protein phosphatase: 118829019, 118831745, ACP1 (118840948), 118848553, 118848861, 118858078.
  Thiamine => Thiamin diphosphate. ATP + Thiamine <=> AMP + Thiamin diphosphate (R00619, EC 2.7.6.2). Catalysed by thiamine pyrophosphokinase: 118850966.
  Thiamin diphosphate => Thiamin monophosphate. Thiamin diphosphate + H2O <=> Thiamin monophosphate + Orthophosphate (R00615, EC 3.6.1.15). Catalysed by nucleoside-triphosphatase: NTPCR (118847529).
  Thiamin triphosphate => Thiamin diphosphate. Thiamin triphosphate + H2O <=> Thiamin diphosphate + Orthophosphate (R00618, EC 3.6.1.28). Catalysed by thiamine-triphosphatase: THTPA (118828905).
  Thiamin diphosphate => Thiamin triphosphate. Thiamin diphosphate + ADP <=> Thiamin triphosphate + AMP (R11319, EC 2.7.4.3). Catalysed by adenylate kinase: 118832584, AK2 (118835313), AK7 (118841431), AK1 (118843374), AK8 (118844193), AK5 (118846290), AK4 (118847640).
  [Enzyme]-cysteine + L-Cysteine => [Enzyme]-S-sulfanylcysteine. [Enzyme]-cysteine + L-Cysteine <=> [Enzyme]-S-sulfanylcysteine + L-Alanine (R07460, EC 2.8.1.7). Catalysed by cysteine desulfurase: NFS1 (118844270).
